Purine nucleoside salvage in Horticoccus luteus

Class: Purine metabolism. Proteins placed by automatic annotation (unreviewed entries).

Other members. Genes: K0B96_05225 (A0A8F9TXW8)
